Type IV secretion system in Micropruina glycogenica

Genome GCF_900289045.1 (Actinomycetota); 2 of 18 orthologous groups present.

- VirB4, Type IV secretion system ATPase VirB4 (COG3451): MPLG2_RS03845 (WP_105185003.1, 507 aa)
- VirD4, Type IV secretion/DNA transfer system ATPase VirD4/TraG/TraD (COG3505): MPLG2_RS03870 (WP_231935776.1, 506 aa)
Not found in this genome: VirB1 (COG6031), VirB2 (COG3838), VirB3 (COG3702), VirB5 (COG6032), VirB6 (COG3704), VirB7 (COG6033), VirB8 (COG3736), VirB9 (COG3504), VirB10 (COG2948), VirB11 (COG0630), VirD2 (COG3843), VirJ (COG3946), TraF (COG4959), TrbD (COG5268), TrbF (COG3701), TrbL (COG3846)
